Pathway: Glycerolipid metabolism - Cydia strobilella (spruce-seed moth)
KEGG pathway cstb00561
Organism: Cydia strobilella (spruce-seed moth) (Eukaryotes > Animals > Insects > Lepidoptera)
Derived from the reference map by orthology, which does not show that the pathway is active here.
Class: Metabolism > Lipid metabolism

Triacylglycerol biosynthesis (module M00089, complete in this genome)
Step 1: sn-Glycerol 3-phosphate => 1-Acyl-sn-glycerol 3-phosphate. sn-Glycerol 3-phosphate + Acyl-CoA <=> 1-Acyl-sn-glycerol 3-phosphate + CoA (R00851, EC 2.3.1.15). Catalysed by glycerol-3-phosphate O-acyltransferase 1/2: mino (134750481); glycerol-3-phosphate O-acyltransferase 3/4: Gpat4 (134751998).
Step 2: 1-Acyl-sn-glycerol 3-phosphate => Phosphatidate. Phosphatidate + CoA <=> 1-Acyl-sn-glycerol 3-phosphate + Acyl-CoA (R02241, EC 2.3.1.51). Catalysed by lysophosphatidate acyltransferase: 134753969, 134753971, Agpat1 (134754781); lysocardiolipin and lysophospholipid acyltransferase: 134744627; lysophospholipid acyltransferase 1/2: oys (134744150); lysophosphatidic acid acyltransferase / lysophosphatidylinositol acyltransferase: 134743103.
Step 3: Phosphatidate => 1,2-Diacyl-sn-glycerol. Phosphatidate + H2O <=> 1,2-Diacyl-sn-glycerol + Orthophosphate (R02239, EC 3.1.3.4). Catalysed by phospholipid phosphatase: 134749271, 134749334, 134749391, 134749431, 134749434, 134749601, 134749602; phosphatidate phosphatase LPIN: Lpin (134755949); diacylglycerol diphosphate phosphatase / phosphatidate phosphatase: 134752268.
Step 4: 1,2-Diacyl-sn-glycerol => Triacylglycerol. Triacylglycerol + CoA <=> 1,2-Diacyl-sn-glycerol + Acyl-CoA (R02251, EC 2.3.1.20). Catalysed by diacylglycerol O-acyltransferase 1: mdy (134740627).

Acylglycerol degradation (module M00098, complete in this genome)
Step 1: Triacylglycerol => 1,2-Diacyl-sn-glycerol. Triacylglycerol + H2O <=> 1,2-Diacyl-sn-glycerol + Fatty acid (R02250, EC 3.1.1.3). Catalysed by bile salt-stimulated lipase: 134742900, 134742901, 134744589; pancreatic triacylglycerol lipase: 134743015, 134743028; pancreatic lipase-related protein 2: 134750977, 134751312.
Step 2: 1,2-Diacyl-sn-glycerol => 1-Acylglycerol. 1,2-Diacyl-sn-glycerol + H2O <=> 1-Acylglycerol + Fatty acid (R02687, EC 3.1.1.3). Catalysed by bile salt-stimulated lipase: 134742900, 134742901, 134744589; pancreatic triacylglycerol lipase: 134743015, 134743028; pancreatic lipase-related protein 2: 134750977, 134751312.
Step 3: 1-Acylglycerol => Glycerol. 1-Acylglycerol + H2O <=> Glycerol + Fatty acid (R01351, EC 3.1.1.23). Catalysed by abhydrolase domain-containing protein 16A: 134754482.

Further reactions
* Glycerol => sn-Glycerol 3-phosphate. ATP + Glycerol <=> ADP + sn-Glycerol 3-phosphate (R00847, EC 2.7.1.30). Catalysed by glycerol kinase: Gk-2 (134742110), Gk1 (134753894), Gk2 (134754275).
* 1-Acylglycerol => 1-Acyl-sn-glycerol 3-phosphate. ATP + 1-Acylglycerol <=> ADP + 1-Acyl-sn-glycerol 3-phosphate (R02757, EC 2.7.1.94). Catalysed by acylglycerol kinase: Mulk (134746275).
* 1-Acylglycerol => 1,2-Diacyl-sn-glycerol. Acyl-CoA + 1-Acylglycerol <=> CoA + 1,2-Diacyl-sn-glycerol (R03755, EC 2.3.1.22). Catalysed by 2-acylglycerol O-acyltransferase 2: 134743675; DGAT1/2-independent enzyme synthesizing storage lipids: 134751116.
* 1,2-Diacyl-sn-glycerol => Phosphatidate. ATP + 1,2-Diacyl-sn-glycerol <=> ADP + Phosphatidate (R02240, EC 2.7.1.107). Catalysed by diacylglycerol kinase (ATP): rdgA (134741613), Dgkepsilon (134744153), Dgk (134752804), 134754152, 134755335.
* 1-Acylglycerol => 1,2-Diacyl-sn-glycerol. 2,3-Dehydroacyl-CoA + 1-Acylglycerol <=> CoA + 1,2-Diacyl-sn-glycerol (R03756, EC 2.3.1.22). Catalysed by 2-acylglycerol O-acyltransferase 2: 134743675; DGAT1/2-independent enzyme synthesizing storage lipids: 134751116.
* Glycerol <=> D-Glyceraldehyde. Glycerol + NAD+ <=> D-Glyceraldehyde + NADH + H+ (R01036, EC 1.1.1.21). Catalysed by aldehyde reductase: 134752012, 134752014.
* D-Glyceraldehyde <=> D-Glycerate. D-Glyceraldehyde + NAD+ + H2O <=> D-Glycerate + NADH + H+ (R01752, EC 1.2.1.3). Catalysed by aldehyde dehydrogenase (NAD+): 134742642, 134742653, 134743607, 134743608, 134743609, 134743610, Aldh (134749003), Aldh-III (134749541); aldehyde dehydrogenase family 7 member A1: Aldh7A1 (134742024).
* D-Glycerate => 2-Phospho-D-glycerate. D-Glycerate + ATP <=> 2-Phospho-D-glycerate + ADP (R08572, EC 2.7.1.165). Catalysed by glycerate 2-kinase: 134750724.
* Glycerol <=> D-Glyceraldehyde. Glycerol + NADP+ <=> D-Glyceraldehyde + NADPH + H+ (R01041, EC 1.1.1.2, 1.1.1.21). Catalysed by alcohol dehydrogenase (NADP+): 134748434; aldehyde reductase: 134752012, 134752014.

Modules complete in this genome
* Acylglycerol degradation (M00098)
* Triacylglycerol biosynthesis (M00089)
